Organism: Corynebacterium frankenforstense DSM 45800. Proteins placed by automatic annotation (unreviewed entries).

Member: dTDP-4-dehydrorhamnose 3,5-epimerase (EC 5.1.3.13). Genes: CFRA_01650 (A0A1L7CQS7)
  dTDP-4-dehydro-6-deoxy-alpha-D-glucose = dTDP-4-dehydro-beta-L-rhamnose [RHEA:16969]
Other members. Genes: CFRA_02940 (A0A1L7CRE3)

Pathway: dTDP-L-rhamnose biosynthesis (carbohydrate biosynthesis) in Corynebacterium frankenforstense DSM 45800.
